Adenosylcobalamin biosynthesis in Streptomyces liliifuscus

Class: Cofactor biosynthesis. Proteins placed by automatic annotation (unreviewed entries).

Sub-pathway: cob(II)yrinate a,c-diamide from precorrin-2 (aerobic route)
Step 9 of 10: hydrogenobyrinic acid a,c-diamide synthase (glutamine-hydrolyzing) (EC 6.3.5.9). Genes: cobB (JEQ17_35705, A0A7T7L0K0)
  hydrogenobyrinate + 2 L-glutamine + 2 ATP + 2 H2O = hydrogenobyrinate a,c-diamide + 2 L-glutamate + 2 ADP + 2 phosphate + 2 H(+) [RHEA:12544]

Sub-pathway: adenosylcobalamin from cob(II)yrinate a,c-diamide
Step 2 of 7: corrinoid adenosyltransferase (EC 2.5.1.17). Genes: JEQ17_15650 (A0A7T7KW18)
  2 cob(II)alamin + reduced [electron-transfer flavoprotein] + 2 ATP = 2 adenosylcob(III)alamin + 2 triphosphate + oxidized [electron-transfer flavoprotein] + 3 H(+) [RHEA:28671]
  2 cob(II)yrinate a,c diamide + reduced [electron-transfer flavoprotein] + 2 ATP = 2 adenosylcob(III)yrinate a,c-diamide + 2 triphosphate + oxidized [electron-transfer flavoprotein] + 3 H(+) [RHEA:11528]
Step 5 of 7: adenosylcobinamide-phosphate guanylyltransferase (EC 2.7.7.62); adenosylcobinamide kinase (EC 2.7.1.156). Genes: JEQ17_33595 (A0A7T7KZY7)
  adenosylcob(III)inamide phosphate + GTP + H(+) = adenosylcob(III)inamide-GDP + diphosphate [RHEA:22712]
  adenosylcob(III)inamide + ATP = adenosylcob(III)inamide phosphate + ADP + H(+) [RHEA:15769]
  adenosylcob(III)inamide + GTP = adenosylcob(III)inamide phosphate + GDP + H(+) [RHEA:15765]
Step 7 of 7: adenosylcobinamide-GDP ribazoletransferase (EC 2.7.8.26). Genes: cobS (JEQ17_33565, A0A7T7KZS9)
  alpha-ribazole 5'-phosphate + adenosylcob(III)inamide-GDP = adenosylcob(III)alamin 5'-phosphate + GMP + H(+) [RHEA:23560]
  alpha-ribazole + adenosylcob(III)inamide-GDP = adenosylcob(III)alamin + GMP + H(+) [RHEA:16049]

Not placed at a step:
Other members. Genes: JEQ17_08135 (A0A7T7I1R8), cbiE (JEQ17_35685, A0A7T7L0J0), cobI (JEQ17_35700, A0A7T7L0J3), cobJ (JEQ17_35680, A0A7T7L0J8), cbiE (JEQ17_37910, A0A7T7L1A0), cobD (JEQ17_35730, A0A7T7RF07), cobQ (JEQ17_35725, A0A7T7RF14)
